EMBL GEMs Desulfosporosinus lacus DSM 15449: Fatty acid activation
Organism: Desulfosporosinus lacus DSM 15449
3 reactions and 2 genes.
The model file names no subsystems; reactions are grouped by the subsystem or pathway that their identifiers have in BiGG, VMH, KEGG or MetaCyc, so a group may be only a fragment of its pathway.

1. Fatty acid  CoA ligase  hexadecanoate, EC 6.2.1.3
   ATP + Coenzyme A + Hexadecanoate (n-C16:0) -> AMP + Palmitoyl-CoA (n-C16:0CoA) + Diphosphate  (cytosol)
   Genes: WP_073029969.1 or WP_084110301.1

2. Fatty acid  CoA ligase  hexadecenoate
   ATP + Coenzyme A + Hexadecenoate (n-C16:1) -> AMP + Hexadecenoyl-CoA (n-C16:1CoA) + Diphosphate  (cytosol)
   Genes: WP_073029969.1 or WP_084110301.1

3. Fatty acid  CoA ligase  octadecenoate
   ATP + Coenzyme A + Octadecenoate (n-C18:1) -> AMP + Octadecenoyl-CoA (n-C18:1CoA) + Diphosphate  (cytosol)
   Genes: WP_073029969.1 or WP_084110301.1